Organism: Homo sapiens

Components:
1. PRMT5 (Protein arginine N-methyltransferase 5, UniProt O14744)
2. FARP2 (FERM, ARHGEF and pleckstrin domain-containing protein 2, UniProt O94887)
3. CIRBP (Cold-inducible RNA-binding protein, UniProt Q14011)
4. WDR77 (Methylosome protein WDR77, UniProt Q9BQA1)
5. RIOK1 (Serine/threonine-protein kinase RIO1, UniProt Q9BRS2)
6. COPRS (Coordinator of PRMT5 and differentiation stimulator, UniProt Q9NQ92)
7. RBFOX1 (RNA binding protein fox-1 homolog 1, UniProt Q9NWB1)

hu.MAP: huMAP3_03342.1
Evidence: machine learning method evidence used in automatic assertion (ECO:0008004)

Complex: Predicted complex CIRBP-COPRS-FARP2-PRMT5 and others
Complex Portal accession: CPX-16005